Organism: Durio zibethinus
Source: MapMan bin assignment (PLAZA 5.0)

Genes assigned to this bin (2):
- Duzib251G0151
- Duzib268G1673

MapMan bin: Photosynthesis > photophosphorylation > cytochrome b6/f complex > assembly > assembly factor (HCF164)
Identifier: 1.1.2.9.5
Parent bin: Photosynthesis > photophosphorylation > cytochrome b6/f complex > assembly
